Glycoside Hydrolase family GH71
===============================

CAZy family.
Mechanism: Inverting a
3D Structure Status: ( β / α ) 8 barrel
Catalytic Nucleophile/Base: Asp
Catalytic Proton Donor: Glu
Note: Mechanism was shown by Grun et al. [PMID=16780840], while the catalytic residues were recently described by Mazurkewich et al. [PMID=40877455}

Activities (name, then the residues and bonds around the reacting bond, then the reactant):
EC 3.2.1.59: MLG endo-a-1,3-glucosidase aDGlcp 1,X aDGlcp 1,3 aDGlcp 1,X aDGlcp H2O
EC 3.2.1.84: glucan exo-a-1,3-glucosidase [aDGlcp 1,3 aDGlcp 1,3 aDGlcp H2O
EC 3.2.1.-: glucan endo-a-1,3-glucosidase aDGlcp 1,3 aDGlcp 1,3 aDGlcp 1,3 aDGlcp H2O
Characterized enzymes:
endo-α-1,3-glucanase 71C (MutA; AnGH71C; AN7349.2), EC 3.2.1.- - Aspergillus nidulans FGSC A4; GenBank EAA61720.1; UniProt A0A1U8QUT5, C8VCK2, G5EB58, Q96VT3; PDB 9FNF, 9FNG, 9FNH
α-1,3-glucanase 71B (AnGH71B; AN3790.2), EC 3.2.1.84 - Aspergillus nidulans FGSC A4; GenBank EAA59998.1
α-1,3-glucanase (AgnB;An07g08640), EC 3.2.1.59 - Aspergillus niger CBS 513.88; GenBank CAK39658.1; UniProt A2QP93
endo-α-1,3-glucanase (Agn1;AGN1), EC 3.2.1.59 - Paracoccidioides brasiliensis ATCC 32071; GenBank ABS29020.1; UniProt A7L6C9
endo-α-1,3-glucanase (Agn1;SJAG_03444), EC 3.2.1.59 - Schizosaccharomyces japonicus yFS275; GenBank XP_002174591.1; UniProt B6K491
endo-α-1,3-glucanase (Agn1; SPAC14C4.09), EC 3.2.1.59 - Schizosaccharomyces pombe 972h-; GenBank CAK9839189.1; UniProt A0AAN2H6B7, O13716; PDB 8YFH, 9M6L
endo-α-1,3-glucanase (Agn2; SPBC646.06c), EC 3.2.1.59 - Schizosaccharomyces pombe 972h-; GenBank AAT84065.1; UniProt O94510
α-1,3-glucanase / mutanase (MutA), EC 3.2.1.59 - Talaromyces purpureogenus CBS 238.95; GenBank AAF27912.1; UniProt Q9P8T5
α-1,3-glucanase (MutA) (partial), EC 3.2.1.59 - Talaromyces purpureogenus CBS 257.37; GenBank ABY56286.1; UniProt B0FP47
α-1,3-glucanase / mutanase (Agn13.2), EC 3.2.1.59 - Trichoderma asperellum CECT 20539; GenBank CAH04880.1; UniProt Q5GQ79
α-1,3-glucanase / mutanase (MutA; MutAp; AGN13.1), EC 3.2.1.59 - Trichoderma harzianum CBS 243.71; GenBank AAF27911.1
mutanase (MutaW), EC 3.2.1.59 - Trichoderma harzianum CCM F-340; GenBank ADZ45396.1; UniProt F2YBR1